Organism: Utricularia gibba
Source: MapMan bin assignment (PLAZA 5.0)

Genes assigned to this bin (1):
- unitig_0.g1316

MapMan bin: Cytoskeleton organisation > actin and tubulin folding > CCT chaperonin folding complex > subunit alpha (CCT1)
Identifier: 20.3.1.1
Parent bin: Cytoskeleton organisation > actin and tubulin folding > CCT chaperonin folding complex
